Indole alkaloid biosynthesis in Emericella nidulans (strain FGSC A4 / ATCC 38163 / CBS 112.46 / NRRL 194 / M139)
Subsystem of Path2Models BMID000000141085, a genome-scale metabolic model of Emericella nidulans (strain FGSC A4 / ATCC 38163 / CBS 112.46 / NRRL 194 / M139). It holds 1 reaction and 1 gene.
The model assigns no subsystems; reactions are grouped by the KEGG pathway of their KEGG reaction, so a group may be only a fragment of its pathway. Arrows are two-way because the pipeline did not curate directions.

1. L-Tryptophan decarboxy-lyase (MNXR3344_i), EC 4.1.1.28
   H(+) + L-tryptophan zwitterion <-> CO(2) + tryptaminium  (intracellular)
   Genes: AN2357_2